Folate biosynthesis in unclassified Clostridiales 5 (metagenomic species pangenome msp_0317)
Subsystem of Gut microbiome atlas model msp_0317, a genome-scale metabolic model of unclassified Clostridiales 5 (metagenomic species pangenome msp_0317). It holds 11 reactions.
The model file names no subsystems; reactions are grouped by the subsystem or pathway that their identifiers have in BiGG, VMH, KEGG or MetaCyc, so a group may be only a fragment of its pathway.

1. GTP 7,8-8,9-dihydrolase, EC 3.5.4.16
   H2O + GTP -> Formamidopyrimidine nucleoside triphosphate  (cytosol)

2. Formamidopyrimidine nucleoside triphosphate 7,8-8,9-dihydrolase, EC 3.5.4.16
   H2O + Formamidopyrimidine nucleoside triphosphate <-> Formate + H+ + 2,5-Diaminopyrimidine nucleoside triphosphate  (cytosol)

3. GTP 7,8-8,9-dihydrolase, EC 3.5.4.16, 6.-.-.-
   2,5-Diaminopyrimidine nucleoside triphosphate <-> 2,5-Diamino-6-(5'-triphosphoryl-3',4'-trihydroxy-2'-oxopentyl)- amino-4-oxopyrimidine  (cytosol)

4. 2-Amino-4-hydroxy-6-(erythro-1,2,3-trihydroxypropyl), EC 3.5.4.16
   2,5-Diamino-6-(5'-triphosphoryl-3',4'-trihydroxy-2'-oxopentyl)- amino-4-oxopyrimidine -> H2O + 7,8-Dihydroneopterin 3'-triphosphate  (cytosol)

5. 2-Amino-4-hydroxy-6-(erythro-1,2,3-trihydroxypropyl), EC 3.1.3.1
   3 H2O + 7,8-Dihydroneopterin 3'-triphosphate -> 3 Phosphate + 3 H+ + Dihydroneopterin  (cytosol)

6. 2-Amino-4-hydroxy-6-(D-erythro-1,2,3-trihydroxypropyl)-7,8-, EC 4.1.2.25
   Dihydroneopterin <-> Glycolaldehyde + 6-hydroxymethyl dihydropterin  (cytosol)

7. 2-Amino-4-hydroxy-6-hydroxymethyl-7,8-dihydropteridine:4-, EC 2.5.1.15
   ABEE + 6-hydroxymethyl dihydropterin -> H2O + Dihydropteroate  (cytosol)

8. 7,8-dihydropteroate:L-glutamate ligase (ADP-forming), EC 6.3.2.12, 6.3.2.17
   ATP + L-Glutamate + Dihydropteroate -> ADP + Phosphate + H+ + Dihydrofolate  (cytosol)

9. ATP:2-amino-4-hydroxy-6-hydroxymethyl-7,8-dihydropteridine, EC 2.7.6.3
   ATP + 6-hydroxymethyl dihydropterin -> AMP + 2-Amino-4-hydroxy-6-hydroxymethyl-7-8-dihydropteridinediphosphate  (cytosol)

10. 2-Amino-4-hydroxy-6-hydroxymethyl-7,8-dihydropteridine-, EC 2.5.1.15
   ABEE + 2-Amino-4-hydroxy-6-hydroxymethyl-7-8-dihydropteridinediphosphate -> PPi + Dihydropteroate  (cytosol)

11. Tetrahydrofolate:L-glutamate gamma-ligase (ADP-forming), EC 6.3.2.17
   ATP + L-Glutamate + Tetrahydrofolate -> ADP + Phosphate + H+ + THF-L-glutamate  (cytosol)